Redox homeostasis > thiol-based redox regulation > thioredoxin activities > Y-type thioredoxin
Malus domestica, MapMan bin assignment (PLAZA 5.0)

Identifier: 10.4.3.6
Parent bin: Redox homeostasis > thiol-based redox regulation > thioredoxin activities

Genes assigned to this bin (2):
- MD05G1027800
- MD10G1028500
